A KEGG organism pathway
Organism: Ciconia boyciana (Oriental stork) (Eukaryotes > Animals > Birds > other Neoaves)
Derived from the reference map by orthology, which does not show that the pathway is active here.
Only part of this genome's gene assignments is listed here.

## Reactions
* Succinate + Quinone => Fumarate + Hydroquinone. Quinone + Succinate <=> Hydroquinone + Fumarate (R02164, EC 1.3.5.1). Catalysed by succinate dehydrogenase (ubiquinone) flavoprotein subunit: SDHA (140647854); succinate dehydrogenase (ubiquinone) iron-sulfur subunit: SDHB (140661618); succinate dehydrogenase (ubiquinone) cytochrome b560 subunit: SDHC (140644079); succinate dehydrogenase (ubiquinone) membrane anchor subunit: SDHD (140661938).
* Ubiquinone + NADH + H+ => Ubiquinol + NAD+. Ubiquinone + NADH + H+ + 4 H+ <=> Ubiquinol + NAD+ + 4 H+ (R11945, EC 7.1.1.2). Catalysed by NADH-ubiquinone oxidoreductase chain 1: ND1 (809232); NADH-ubiquinone oxidoreductase chain 3: ND3 (809239); NADH-ubiquinone oxidoreductase chain 4: ND4 (809236); NADH-ubiquinone oxidoreductase chain 4L: ND4L (809237); NADH-ubiquinone oxidoreductase chain 5: ND5 (809235); NADH dehydrogenase (ubiquinone) Fe-S protein 1: NDUFS1 (140657459); NADH dehydrogenase (ubiquinone) Fe-S protein 2: NDUFS2 (140644264); NADH dehydrogenase (ubiquinone) Fe-S protein 3: NDUFS3 (140652685); NADH dehydrogenase (ubiquinone) Fe-S protein 7: NDUFS7 (140643462); NADH dehydrogenase (ubiquinone) Fe-S protein 8: NDUFS8 (140653665); NADH dehydrogenase (ubiquinone) flavoprotein 1: NDUFV1 (140653646); NADH dehydrogenase (ubiquinone) flavoprotein 2: NDUFV2 (140647755).
* Ubiquinone + Succinate <=> Ubiquinol + Fumarate (R13223, EC 1.3.5.1). Catalysed by succinate dehydrogenase (ubiquinone) flavoprotein subunit: SDHA; succinate dehydrogenase (ubiquinone) iron-sulfur subunit: SDHB.

## Other genes on the map
* UQCRFS1 (140656737): ubiquinol-cytochrome c reductase iron-sulfur subunit [K00411; EC 7.1.1.8]
* CYTB (809230): ubiquinol-cytochrome c reductase cytochrome b subunit [K00412]
* CYC1 (140647297): ubiquinol-cytochrome c reductase cytochrome c1 subunit [K00413]
* UQCRC1 (140658191): ubiquinol-cytochrome c reductase core subunit 1 [K00414]
* UQCRC2 (140658893): ubiquinol-cytochrome c reductase core subunit 2 [K00415]
* UQCRH (140654020): ubiquinol-cytochrome c reductase subunit 6 [K00416]
* UQCRQ (140656547): ubiquinol-cytochrome c reductase subunit 8 [K00418]
* UQCR10 (140659798): ubiquinol-cytochrome c reductase subunit 9 [K00419]
* UQCR11 (140643480): ubiquinol-cytochrome c reductase subunit 10 [K00420]
* PPA2 (140651662): inorganic pyrophosphatase [K01507; EC 3.6.1.1]
* PPA1 (140655945): inorganic pyrophosphatase [K01507; EC 3.6.1.1]
* ATP4A (140645006): H+/K+-exchanging ATPase subunit alpha [K01542; EC 7.2.2.19]
* ATP4B (140648072): H+/K+-exchanging ATPase subunit beta [K01543; EC 7.2.2.19]
* ATP12A (140661947): non-gastric H+/K+-exchanging ATPase [K01544; EC 7.2.2.19]
* ATP6 (809238): F-type H+-transporting ATPase subunit a [K02126]
* ATP5PB (140643114): F-type H+-transporting ATPase subunit b [K02127]
* ATP5MC2 (140644409): F-type H+-transporting ATPase subunit c [K02128]
* ATP5MC3 (140657228): F-type H+-transporting ATPase subunit c [K02128]
* ATP5MC1 (140662577): F-type H+-transporting ATPase subunit c [K02128]
* ATP5ME (140650601): F-type H+-transporting ATPase subunit e [K02129]
* ATP5MF (140659138): F-type H+-transporting ATPase subunit f [K02130]
* ATP5PF (140643175): F-type H+-transporting ATPase subunit 6 [K02131]
* ATP5F1A (140651002): F-type H+-transporting ATPase subunit alpha [K02132]
* ATP5F1B (140644573): F-type H+-transporting ATPase subunit beta [K02133; EC 7.1.2.2]
* ATP5F1D (140643698): F-type H+-transporting ATPase subunit delta [K02134]
* ATP5F1E (140659461): F-type H+-transporting ATPase subunit epsilon [K02135]
* ATP5F1C (140649797): F-type H+-transporting ATPase subunit gamma [K02136]
* ATP5PO (140647409): F-type H+-transporting ATPase subunit O [K02137]
* ATP5PD (140660200): F-type H+-transporting ATPase subunit d [K02138]
* ATP5MG (140661760): F-type H+-transporting ATPase subunit g [K02140]
* ATP6V1H (140647651): V-type H+-transporting ATPase subunit H [K02144]
* 140644129: V-type H+-transporting ATPase subunit A [K02145; EC 7.1.2.2]
* ATP6V1A (140660236): V-type H+-transporting ATPase subunit A [K02145; EC 7.1.2.2]
* ATP6V0D2 (140647538): V-type H+-transporting ATPase subunit d [K02146]
* ATP6V0D1 (140656525): V-type H+-transporting ATPase subunit d [K02146]
* ATP6V1B2 (140643885): V-type H+-transporting ATPase subunit B [K02147]
* ATP6V1B1 (140651832): V-type H+-transporting ATPase subunit B [K02147]
* ATP6V1C1 (140647458): V-type H+-transporting ATPase subunit C [K02148]
* ATP6V1C2 (140650386): V-type H+-transporting ATPase subunit C [K02148]
* ATP6V1D (140653263): V-type H+-transporting ATPase subunit D [K02149]
* ATP6V1E1 (140657232): V-type H+-transporting ATPase subunit E [K02150]
* ATP6V1F (140649399): V-type H+-transporting ATPase subunit F [K02151]
* ATP6V1G3 (140654807): V-type H+-transporting ATPase subunit G [K02152]
* ATP6V1G1 (140661328): V-type H+-transporting ATPase subunit G [K02152]
* ATP6V0E2 (140656178): V-type H+-transporting ATPase subunit e [K02153]
* ATP6V0E1 (140657153): V-type H+-transporting ATPase subunit e [K02153]
* ATP6V0A4 (140646127): V-type H+-transporting ATPase subunit a [K02154]
* TCIRG1 (140653640): V-type H+-transporting ATPase subunit a [K02154]
* ATP6V0A2 (140660073): V-type H+-transporting ATPase subunit a [K02154]
* ATP6V0A1 (140662595): V-type H+-transporting ATPase subunit a [K02154]
* ATP6V0C (140658896): V-type H+-transporting ATPase 16kDa proteolipid subunit [K02155]
* COX1 (809229): cytochrome c oxidase subunit 1 [K02256; EC 7.1.1.9]
* COX10 (140660348): heme o synthase [K02257; EC 2.5.1.141]
* COX11 (140660209): cytochrome c oxidase assembly protein subunit 11 [K02258]
* COX15 (140656175): heme a synthase [K02259; EC 1.17.99.9]
* COX17 (140660600): cytochrome c oxidase assembly protein subunit 17 [K02260]
* COX3 (809241): cytochrome c oxidase subunit 3 [K02262]
* COX4I1 (140656624): cytochrome c oxidase subunit 4 [K02263]
* COX5A (140656009): cytochrome c oxidase subunit 5a [K02264]
* COX5B (140643824): cytochrome c oxidase subunit 5b [K02265]
* COX6A2 (140645665): cytochrome c oxidase subunit 6a [K02266]
* COX6A1 (140659826): cytochrome c oxidase subunit 6a [K02266]
* COX6B1 (140645049): cytochrome c oxidase subunit 6b [K02267]
* COX6C (140647478): cytochrome c oxidase subunit 6c [K02268]
* COX7A1 (140645368): cytochrome c oxidase subunit 7a [K02270]
* COX7A2 (140648881): cytochrome c oxidase subunit 7a [K02270]
* COX7A2L (140649509): cytochrome c oxidase subunit 7a [K02270]
* COX7B (140658317): cytochrome c oxidase subunit 7b [K02271]
* COX7C (140650658): cytochrome c oxidase subunit 7c [K02272]
* ATP6V0B (140654620): V-type H+-transporting ATPase 21kDa proteolipid subunit [K03661]
* ATP6AP1 (140645496): V-type H+-transporting ATPase S1 subunit [K03662]
* 140655399: V-type H+-transporting ATPase S1 subunit [K03662]
* NDUFS4 (140651109): NADH dehydrogenase (ubiquinone) Fe-S protein 4 [K03937]
* NDUFS5 (140662197): NADH dehydrogenase (ubiquinone) Fe-S protein 5 [K03938]
* NDUFS6 (140647850): NADH dehydrogenase (ubiquinone) Fe-S protein 6 [K03939]
* NDUFV3 (140644367): NADH dehydrogenase (ubiquinone) flavoprotein 3 [K03944]
* NDUFA1 (140658525): NADH dehydrogenase (ubiquinone) 1 alpha subcomplex subunit 1 [K03945]
* NDUFA2 (140656520): NADH dehydrogenase (ubiquinone) 1 alpha subcomplex subunit 2 [K03946]
* NDUFA3 (140644730): NADH dehydrogenase (ubiquinone) 1 alpha subcomplex subunit 3 [K03947]
* COXFA4L2 (140644468): NADH dehydrogenase (ubiquinone) 1 alpha subcomplex subunit 4 [K03948]
* COXFA4 (140648353): NADH dehydrogenase (ubiquinone) 1 alpha subcomplex subunit 4 [K03948]
* NDUFA5 (140651536): NADH dehydrogenase (ubiquinone) 1 alpha subcomplex subunit 5 [K03949]
* NDUFA6 (140654519): NADH dehydrogenase (ubiquinone) 1 alpha subcomplex subunit 6 [K03950]
* NDUFA7 (140643507): NADH dehydrogenase (ubiquinone) 1 alpha subcomplex subunit 7 [K03951]
* NDUFA8 (140661288): NADH dehydrogenase (ubiquinone) 1 alpha subcomplex subunit 8 [K03952]
* NDUFA9 (140658803): NADH dehydrogenase (ubiquinone) 1 alpha subcomplex subunit 9 [K03953]
* NDUFA10 (140657595): NADH dehydrogenase (ubiquinone) 1 alpha subcomplex subunit 10 [K03954]
* NDUFAB1 (140659185): NADH dehydrogenase (ubiquinone) 1 alpha/beta subcomplex 1, acyl-carrier protein [K03955]
* NDUFA11 (140643399): NADH dehydrogenase (ubiquinone) 1 alpha subcomplex subunit 11 [K03956]
* NDUFB1 (140652840): NADH dehydrogenase (ubiquinone) 1 beta subcomplex subunit 1 [K03957]
* NDUFB2 (140656421): NADH dehydrogenase (ubiquinone) 1 beta subcomplex subunit 2 [K03958]
* NDUFB3 (140657627): NADH dehydrogenase (ubiquinone) 1 beta subcomplex subunit 3 [K03959]
* NDUFB4 (140660464): NADH dehydrogenase (ubiquinone) 1 beta subcomplex subunit 4 [K03960]
* NDUFB5 (140653818): NADH dehydrogenase (ubiquinone) 1 beta subcomplex subunit 5 [K03961]
* NDUFB6 (140659086): NADH dehydrogenase (ubiquinone) 1 beta subcomplex subunit 6 [K03962]
* NDUFB7 (140645198): NADH dehydrogenase (ubiquinone) 1 beta subcomplex subunit 7 [K03963]
* NDUFB8 (140655480): NADH dehydrogenase (ubiquinone) 1 beta subcomplex subunit 8 [K03964]
* NDUFB9 (140647377): NADH dehydrogenase (ubiquinone) 1 beta subcomplex subunit 9 [K03965]
* NDUFB10 (140658985): NADH dehydrogenase (ubiquinone) 1 beta subcomplex subunit 10 [K03966]
* NDUFC2 (140648849): NADH dehydrogenase (ubiquinone) 1 subunit C2 [K03968]
* CYCS (140648310): cytochrome c [K08738]
* NDUFB11 (140645523): NADH dehydrogenase (ubiquinone) 1 beta subcomplex subunit 11 [K11351]
* NDUFA12 (140653379): NADH dehydrogenase (ubiquinone) 1 alpha subcomplex subunit 12 [K11352]
* NDUFA13 (140643675): NADH dehydrogenase (ubiquinone) 1 alpha subcomplex subunit 13 [K11353]

The pathway described above: Oxidative phosphorylation - Ciconia boyciana (Oriental stork)
KEGG pathway cboy00190
Class: Metabolism > Energy metabolism

## Modules complete in this genome
* NADH dehydrogenase (ubiquinone) Fe-S protein/flavoprotein complex, mitochondria (M00143)
* NADH dehydrogenase (ubiquinone) 1 alpha subcomplex (M00146)
* Succinate dehydrogenase (ubiquinone) (M00148)
* Cytochrome bc1 complex respiratory unit (M00151)
* V-type ATPase, eukaryotes (M00160)
